Pyrimidine biosynthesis in Mariniblastus fucicola FC18

Genome GCF_008087665.1 (Planctomycetota); 9 of 10 orthologous groups present.

- PyrB, Asparta (COG0540; Hte carbamoyltransferase, catalytic subunit): MFFC18_RS21535 (WP_075083823.1, 398 aa)
- AllB, Dihydroorotase (COG0044; EC 3.5.2.3): MFFC18_RS02970 (WP_075085288.1, 619 aa), MFFC18_RS07895 (WP_075085475.1, 439 aa)
  (S)-dihydroorotate + H2O = N-carbamoyl-L-aspartate + H(+)
- PyrD, Dihydroorotate dehydrogenase (COG0167; EC 1.3.5.2): MFFC18_RS01380 (WP_075082544.1, 316 aa), MFFC18_RS03870 (WP_075085115.1, 370 aa)
  (S)-dihydroorotate + a quinone = orotate + a quinol
- PyrE, Orotate phosphoribosyltransferase (COG0461; EC 2.4.2.10): MFFC18_RS01675 (WP_075084882.1, 181 aa)
  orotidine 5'-phosphate + diphosphate = orotate + 5-phospho-alpha-D-ribose 1-diphosphate
- PyrF, Orotidine-5'-phosphate decarboxylase (COG0284; EC 4.1.1.23): MFFC18_RS15080 (WP_075083395.1, 306 aa)
  orotidine 5'-phosphate + H(+) = UMP + CO2
- Adk, Adenylate kinase (COG0563; EC 2.7.4.3): MFFC18_RS02470 (WP_075084924.1, 203 aa), MFFC18_RS06485 (WP_075083250.1, 159 aa), MFFC18_RS09585 (WP_075082371.1, 401 aa), MFFC18_RS17360 (WP_075083085.1, 190 aa), MFFC18_RS20240 (WP_075084061.1, 347 aa)
  AMP + ATP = 2 ADP
- PyrH, Uridylate kinase (COG0528; EC 2.7.4.22): MFFC18_RS12535 (WP_075084274.1, 246 aa)
  UMP + ATP = UDP + ADP
- Ndk, Nucleoside diphosphate kinase (COG0105; EC 2.7.4.6): MFFC18_RS16965 (WP_075086184.1, 152 aa)
  (1) a ribonucleoside 5'-diphosphate + ATP = a ribonucleoside 5'-triphosphate + ADP. (2) a 2'-deoxyribonucleoside 5'-diphosphate + ATP = a 2'-deoxyribonucleoside 5'-triphosphate + ADP
- PyrG, CTP synthase (UTP-ammonia lyase) (COG0504; EC 6.3.4.2): MFFC18_RS02275 (WP_084417152.1, 563 aa)
  UTP + L-glutamine + ATP + H2O = CTP + L-glutamate + ADP + phosphate + 2 H(+)
Not found in this genome: PyrC (COG0418)
